MapMan bin: Carbohydrate metabolism > sucrose metabolism > biosynthesis > cytosolic triose-phosphate isomerase
Species: Solanum tuberosum
Database: MapMan bin assignment (PLAZA 5.0)
Identifier: 3.1.2.1
Parent bin: Carbohydrate metabolism > sucrose metabolism > biosynthesis

Genes assigned to this bin (1):
- PGSC0003DMG400027745
